CRISPR-Cas system in Eubacterium eligens ATCC 27750

Genome GCF_000146185.1 (Clostridia); 2 of 46 orthologous groups present.

- Cas4, CRISPR/Cas system-associated exonuclease Cas4, RecB family (COG1468): EUBELI_RS10275 (WP_012744491.1, 352 aa)
- Cas12a, CRISPR-Cas system type-V protein Cas12a (COG5931): EUBELI_RS06870 (WP_012739647.1, 1282 aa)
Not found in this genome: Cas3 (COG1203), Csm5 (COG1332), Cmr4 (COG1336), Csm3 (COG1337), Cas2 (COG1343), Cas10 (COG1353), Cmr1 (COG1367), Csm2 (COG1421), Csx1 (COG1517), Cas1 (COG1518), Csm4 (COG1567), Cas6 (COG1583), Cmr6 (COG1604), Cas5 (COG1688), Cmr3 (COG1769), Cas7 (COG1857), Cas3 (COG2254), Cmr5 (COG3337), Csa3 (COG3415), Cas9 (COG3513), Cas7 (COG3649), Csm6 (COG4006), Cas4 (COG4343), Cas6a (COG5551), Cas10d (COG5930), Cas3f (COG5932), Cas5f (COG5933), Cas6e (COG5934), Cas6f (COG5935), Cas7f (COG5936), Cas8a4 (COG5937), Cas8b1 (COG5938), Cas8b2 (COG5939), Cas8b3 (COG5940), Cas8c (COG5941), Cas8e (COG5942), Cas8f (COG5943), Cas8g1 (COG5944), Csb1gr7 (COG5945), Csb5gr5 (COG5946), Csc1gr5 (COG5947), Csc2gr7 (COG5948), Cse2gr11 (COG5949), Csx10gr5 (COG5950)
